Na+-translocating Fd:NADH oxidoreductase in Flagellatimonas centrodinii R2A-3

Genome GCF_016918765.2 (Gammaproteobacteria); 6 of 6 orthologous groups present.

- RnfA, Na+-translocating ferredoxin:NAD+ oxidoreductase RNF, RnfA subunit (COG4657; EC 7.2.1.2): JN531_RS01585 (WP_228347105.1, 191 aa)
- RnfB, Na+-translocating ferredoxin:NAD+ oxidoreductase RNF, RnfB subunit (COG2878; EC 7.2.1.2): JN531_RS01590 (WP_228347106.1, 187 aa)
- RnfC, Na+-translocating ferredoxin:NAD+ oxidoreductase  RNF, RnfC subunit (COG4656; EC 7.2.1.2): JN531_RS01595 (WP_228347107.1, 653 aa)
- RnfD, Na+-translocating ferredoxin:NAD+ oxidoreductase  RNF, RnfD subunit (COG4658; EC 7.2.1.2): JN531_RS01600 (WP_228347108.1, 323 aa)
- RnfE, Na+-translocating ferredoxin:NAD+ oxidoreductase  RNF, RnfE subunit (COG4660; EC 7.2.1.2): JN531_RS01610 (WP_228347110.1, 229 aa)
- RnfG, Na+-translocating ferredoxin:NAD+ oxidoreductase RNF, RnfG subunit (COG4659; EC 7.2.1.2): JN531_RS01605 (WP_228347109.1, 223 aa)
